ZNF502: predicted functional interactions
Reactome functional interaction network. Organism: Homo sapiens.

- ZNF502 has a predicted functional interaction (classifier score) with SALL3 (0.89), SP7 (0.89), TLX2 (0.91), VEZF1 (0.89), ZBTB41 (0.89), ZFP2 (0.89), ZFP41 (0.89), ZFP57 (0.89), ZFP69 (0.89), ZFP69B (0.89), ZKSCAN1 (0.89), ZKSCAN4 (0.89), ZKSCAN7 (0.88), ZNF10 (0.89), ZNF100 (0.89), ZNF101 (0.89), ZNF124 (0.89), ZNF160 (0.89), ZNF165 (0.89), ZNF169 (0.91), ZNF17 (0.89), ZNF18 (0.88), ZNF180 (0.89), ZNF197 (0.88), ZNF20 (0.89), ZNF221 (0.89), ZNF222 (0.89), ZNF223 (0.89), ZNF225 (0.89), ZNF232 (0.91), ZNF248 (0.89), ZNF25 (0.89), ZNF263 (0.89), ZNF266 (0.89), ZNF275 (0.89), ZNF284 (0.89), ZNF285 (0.89), ZNF300 (0.89), ZNF32 (0.89), ZNF337 (0.89), ZNF341 (0.89), ZNF343 (0.89), ZNF362 (0.89), ZNF382 (0.89), ZNF394 (0.89), ZNF396 (0.88), ZNF397 (0.89), ZNF398 (0.89), ZNF404 (0.89), ZNF408 (0.89), ZNF416 (0.90), ZNF417 (0.89), ZNF419 (0.89), ZNF425 (0.89), ZNF433 (0.91), ZNF436 (0.89), ZNF439 (0.89), ZNF44 (0.89), ZNF440 (0.89), ZNF441 (0.89), ZNF442 (0.89), ZNF443 (0.88), ZNF449 (0.89), ZNF48 (0.89), ZNF485 (0.89), ZNF486 (0.89), ZNF490 (0.89), ZNF491 (0.91), ZNF497 (0.89), ZNF510 (0.89), ZNF517 (0.89), ZNF527 (0.89), ZNF529 (0.89), ZNF547 (0.89), ZNF549 (0.90), ZNF550 (0.89), ZNF554 (0.91), ZNF555 (0.89), ZNF556 (0.89), ZNF557 (0.89), ZNF558 (0.89), ZNF559 (0.89), ZNF560 (0.91), ZNF563 (0.89), ZNF566 (0.89), ZNF57 (0.89), ZNF575 (0.91), ZNF582 (0.91), ZNF584 (0.89), ZNF596 (0.89), ZNF599 (0.89), ZNF614 (0.89), ZNF619 (0.89), ZNF620 (0.89), ZNF621 (0.88), ZNF625 (0.89), ZNF627 (0.89), ZNF646 (0.91), ZNF648 (0.89), ZNF653 (0.89), ZNF669 (0.89), ZNF670 (0.89), ZNF674 (0.89), ZNF683 (0.89), ZNF684 (0.89), ZNF69 (0.89), ZNF697 (0.89), ZNF70 (0.89), ZNF700 (0.89), ZNF701 (0.89), ZNF705A (0.89), ZNF705G (0.89), ZNF708 (0.89), ZNF709 (0.89), ZNF713 (0.89), ZNF749 (0.89), ZNF75A (0.92), ZNF764 (0.89), ZNF77 (0.89), ZNF778 (0.91), ZNF785 (0.89), ZNF79 (0.89), ZNF791 (0.89), ZNF799 (0.89), ZNF80 (0.89), ZNF823 (0.89), ZNF829 (0.89), ZNF83 (0.89), ZNF844 (0.89), ZNF846 (0.89), ZNF875 (0.91), ZNF883 (0.89), ZNF891 (0.89), ZSCAN16 (0.89), ZSCAN20 (0.88), ZSCAN22 (0.89), ZSCAN25 (0.88), ZSCAN4 (0.88), ZSCAN9 (0.89).